DTDP-L-rhamnose biosynthesis in Mycolicibacterium brisbanense

Class: Carbohydrate biosynthesis. Proteins placed by automatic annotation (unreviewed entries).

Other members. Genes: RMCB_5870 (A0A117I7J8)
